Pathway: Bacterial secretion system - Duganella zoogloeoides
KEGG pathway dzo03070
Organism: Duganella zoogloeoides (Prokaryotes > Bacteria > Betaproteobacteria > Duganella)
Projected from a reference pathway through KEGG orthologs, so not all of it need apply to this organism.
Class: Environmental Information Processing > Membrane transport

Genes:
- SR858_00950: TolC family outer membrane protein [K12340]
- SR858_27410: HlyD family type I secretion periplasmic adaptor subunit [K11003]
- SR858_27405: peptidase domain-containing ABC transporter [K11004]
- mshL (SR858_10375): pilus (MSHA type) biogenesis protein MshL [K02453]
- SR858_19535: secretin N-terminal domain-containing protein [K02453]
- gspD (SR858_24965): type II secretion system secretin GspD [K02453]
- SR858_24950: type II secretion system protein N [K02452]
- SR858_19565: type II secretion system F family protein [K02455]
- gspF (SR858_24955): type II secretion system inner membrane protein GspF [K02455]
- SR858_19525: type II secretion system protein [K02456]
- SR858_19530: type II secretion system protein [K02456]
- gspG (SR858_19570): type II secretion system major pseudopilin GspG [K02456]
- gspG (SR858_25005): type II secretion system major pseudopilin GspG [K02456]
- SR858_25000: GspH/FimT family pseudopilin [K02457]
- gspI (SR858_24995): type II secretion system minor pseudopilin GspI [K02458]
- SR858_24990: prepilin-type N-terminal cleavage/methylation domain-containing protein [K02459]
- gspK (SR858_24985): type II secretion system minor pseudopilin GspK [K02460]
- gspL (SR858_24980): type II secretion system protein GspL [K02461]
- gspM (SR858_24975): type II secretion system protein GspM [K02462]
- SR858_04480: GspE/PulE family protein [K02454; EC 7.4.2.8]
- SR858_19560: type II/IV secretion system protein [K02454; EC 7.4.2.8]
- gspE (SR858_24960): type II secretion system ATPase GspE [K02454; EC 7.4.2.8]
- secD (SR858_00220): protein translocase subunit SecD [K03072]
- secF (SR858_00225): protein translocase subunit SecF [K03074]
- secE (SR858_24685): preprotein translocase subunit SecE [K03073]
- secG (SR858_17780): preprotein translocase subunit SecG [K03075]
- secY (SR858_24255): preprotein translocase subunit SecY [K03076]
- yajC (SR858_00215): preprotein translocase subunit YajC [K03210]
- yidC (SR858_27560): membrane protein insertase YidC [K03217]
- secA (SR858_21730): preprotein translocase subunit SecA [K03070; EC 7.4.2.8]
- ftsY (SR858_21885): signal recognition particle-docking protein FtsY [K03110]
- secB (SR858_25045): protein-export chaperone SecB [K03071]
- ffh (SR858_22555): signal recognition particle protein [K03106; EC 3.6.5.4]
- tatA (SR858_26965): Sec-independent protein translocase subunit TatA [K03116]
- tatB (SR858_26970): Sec-independent protein translocase protein TatB [K03117]
- tatC (SR858_26975): twin-arginine translocase subunit TatC [K03118]
- SR858_09170: type VI secretion system Vgr family protein [K11904]
- SR858_27500: type VI secretion system Vgr family protein [K11904]
- SR858_18155: type VI secretion system tube protein Hcp [K11903]
- tssM (SR858_18195): type VI secretion system membrane subunit TssM [K11891]
- icmH (SR858_18180): type IVB secretion system protein IcmH/DotU [K11892]
- tssH (SR858_18145): type VI secretion system ATPase TssH [K11907]
